Pentose phosphate pathway in Thiopseudomonas alkaliphila B4199

Genome GCF_001267175.1 (Gammaproteobacteria); 6 of 8 orthologous groups present.

- Zwf, Glucose-6-phosphate dehydrogenase (COG0364; EC 1.1.1.49): AKN87_RS10695 (WP_053101110.1, 487 aa)
- Pgl, 6-phosphogluconolactonase (COG0363; EC 3.1.1.31): AKN87_RS01155 (WP_053102222.1, 249 aa), AKN87_RS01410 (WP_053102247.1, 220 aa)
- Rpe, Ribulose-5-phosphate 3-epimerase (COG0036; EC 5.1.3.1): AKN87_RS06495 (WP_053102860.1, 223 aa)
- RpiA, Ribose 5-phosphate isomerase A (COG0120; EC 5.3.1.6): AKN87_RS08485 (WP_053100713.1, 224 aa)
- TktA, Transketolase (COG0021; EC 2.2.1.1): AKN87_RS08150 (WP_053103103.1, 665 aa)
- TalB, Transaldolase (COG0176; EC 2.2.1.2): AKN87_RS02520 (WP_053102349.1, 305 aa)
Not found in this genome: Gnd (COG0362), RpiB (COG0698)
